Pathway: Ascorbate and aldarate metabolism - Aspergillus fumigatus
KEGG pathway afm00053
Organism: Aspergillus fumigatus (Eukaryotes > Fungi > Ascomycetes > Eurotiomycetes)
The steps and any description are KEGG's general ones. This genome's genes are matched to them by orthology.
Class: Metabolism > Carbohydrate metabolism

Reactions:
UDP-glucose => UDP-glucuronate. UDP-glucose + H2O + 2 NAD+ <=> UDP-glucuronate + 2 NADH + 2 H+ (R00286, EC 1.1.1.22). Catalysed by UDPglucose 6-dehydrogenase: AFUA_1G17020, AFUA_8G00920.
D-Glucuronate <=> L-Gulonate. L-Gulonate + NADP+ <=> D-Glucuronate + NADPH + H+ (R01481, EC 1.1.1.2). Catalysed by alcohol dehydrogenase (NADP+): AFUA_1G09750, AFUA_3G11900, AFUA_7G01980, AFUA_8G02430.
myo-Inositol => D-Glucuronate. myo-Inositol + Oxygen <=> D-Glucuronate + H2O (R01184, EC 1.13.99.1). Catalysed by inositol oxygenase: AFUA_2G10230.
D-Glucuronolactone <=> D-Glucarate. D-Glucuronolactone + NAD+ + 2 H2O <=> D-Glucarate + NADH + H+ (R02957, EC 1.2.1.3). Catalysed by aldehyde dehydrogenase (NAD+): AFUA_2G00720, AFUA_4G08600, AFUA_6G11430, AFUA_7G01000, AFUA_8G02310.
2,5-Dioxopentanoate <=> 2-Oxoglutarate. 2,5-Dioxopentanoate + NADP+ + H2O <=> 2-Oxoglutarate + NADPH + H+ (R00264, EC 1.2.1.3). Catalysed by aldehyde dehydrogenase (NAD+): AFUA_2G00720, AFUA_4G08600, AFUA_6G11430, AFUA_7G01000, AFUA_8G02310.
D-Arabinono-1,4-lactone => Dehydro-D-arabinono-1,4-lactone. D-Arabinono-1,4-lactone + Oxygen <=> Dehydro-D-arabinono-1,4-lactone + Hydrogen peroxide (R02715, EC 1.1.3.37). Catalysed by D-arabinono-1,4-lactone oxidase: AFUA_1G14950.

Compounds on the reference map, across all species:
Pyruvate; 2-Oxoglutarate; UDP-glucose; Ascorbate; GDP-mannose; myo-Inositol; UDP-glucuronate; D-Glucuronate; D-Arabinose; D-Xylulose 5-phosphate; L-Arabinose; D-Galacturonate; 2,5-Dioxopentanoate; L-Arabinonate; D-Tagaturonate; UDP-D-galacturonate; 3-Dehydro-L-gulonate; D-Arabinono-1,4-lactone; 5-Dehydro-4-deoxy-D-glucarate; 2-Dehydro-3-deoxy-L-arabinonate; L-Gulonate; D-Glucarate; D-Arabinonate; D-Galactarate; L-Gulono-1,4-lactone; Monodehydroascorbate; L-Ribulose 5-phosphate; L-Arabinono-1,4-lactone; L-Galactono-1,4-lactone; 2-Hydroxy-3-oxopropanoate; Threonate; L-Galactose; GDP-L-galactose; D-Glucuronolactone; beta-D-Glucuronoside; 3-Dehydro-L-threonate; L-xylo-Hexulonolactone; L-Xylulose 5-phosphate; 2-Dehydro-3-deoxy-D-xylonate; 2-Dehydro-3-deoxy-D-glucarate; 1-Phospho-alpha-D-galacturonate; (4R,5S)-4,5,6-Trihydroxy-2,3-dioxohexanoate; D-Glucuronate 1-phosphate; L-Xylonate; L-Lyxonate; Dehydroascorbate; Dehydro-D-arabinono-1,4-lactone; 3-Dehydro-L-gulonate 6-phosphate; L-Gulose; L-Gulose 1-phosphate; GDP-L-gulose; beta-L-Galactose 1-phosphate; L-Galactonate; L-Ascorbate 6-phosphate; D-Galactaro-1,5-lactone; D-Galactaro-1,4-lactone; L-Galactono-1,5-lactone

Related pathways:
Citrate cycle (TCA cycle); Pentose and glucuronate interconversions; Fructose and mannose metabolism; Amino sugar and nucleotide sugar metabolism; Glyoxylate and dicarboxylate metabolism
